A KEGG organism pathway
Organism: Mesorhizobium loti NZP2037 (Prokaryotes > Bacteria > Alphaproteobacteria > Mesorhizobium)
Genes are placed on KEGG's reference pathway by orthology. The organism may not use every step.

Reaction sequence 1
1. Propanoyl-CoA => (S)-Methylmalonyl-CoA. ATP + Propanoyl-CoA + HCO3- <=> ADP + Orthophosphate + (S)-Methylmalonyl-CoA (R01859, EC 6.4.1.3). Catalysed by propionyl-CoA carboxylase alpha subunit: A9174_21495, A9174_34680; propionyl-CoA carboxylase beta subunit: A9174_23420, A9174_34690.
2. (S)-Methylmalonyl-CoA <=> (R)-Methylmalonyl-CoA. (R)-Methylmalonyl-CoA <=> (S)-Methylmalonyl-CoA (R02765, EC 5.1.99.1). Catalysed by methylmalonyl-CoA/ethylmalonyl-CoA epimerase: A9174_19245.
3. (R)-Methylmalonyl-CoA <=> Succinyl-CoA (R00833, EC 5.4.99.2). Catalysed by methylmalonyl-CoA mutase: A9174_27920, A9174_27925, A9174_34675.

Further reactions
  Propenoyl-CoA <=> 3-Hydroxypropionyl-CoA. 3-Hydroxypropionyl-CoA <=> Propenoyl-CoA + H2O (R03045, EC 4.2.1.17). Catalysed by enoyl-CoA hydratase: A9174_33625; 3-hydroxyacyl-CoA dehydrogenase / enoyl-CoA hydratase / 3-hydroxybutyryl-CoA epimerase: A9174_33455.
  3-Oxopropanoate => Acetyl-CoA. 3-Oxopropanoate + CoA + NAD+ <=> Acetyl-CoA + CO2 + NADH + H+ (R00705, EC 1.2.1.18, 1.2.1.27). Catalysed by malonate-semialdehyde dehydrogenase (acetylating) / methylmalonate-semialdehyde dehydrogenase: A9174_06080.
  3-Oxopropanoate => Acetyl-CoA. 3-Oxopropanoate + CoA + NADP+ <=> Acetyl-CoA + CO2 + NADPH + H+ (R00706, EC 1.2.1.18). Catalysed by malonate-semialdehyde dehydrogenase (acetylating) / methylmalonate-semialdehyde dehydrogenase: A9174_06080.
  (Z)-But-2-ene-1,2,3-tricarboxylate <=> (2S,3R)-3-Hydroxybutane-1,2,3-tricarboxylate. (2S,3R)-3-Hydroxybutane-1,2,3-tricarboxylate <=> (Z)-But-2-ene-1,2,3-tricarboxylate + H2O (R04425, EC 4.2.1.99). Catalysed by aconitate hydratase A / 2-methylisocitrate dehydratase: A9174_04930.
  (2S,3R)-3-Hydroxybutane-1,2,3-tricarboxylate <=> Succinate. (2S,3R)-3-Hydroxybutane-1,2,3-tricarboxylate <=> Pyruvate + Succinate (R00409, EC 4.1.3.30). Catalysed by isocitrate/methylisocitrate lyase: A9174_13035.
  Propanoyl-CoA <=> Propionyladenylate. Propionyladenylate + CoA <=> AMP + Propanoyl-CoA (R00926, EC 6.2.1.1, 6.2.1.17). Catalysed by acetyl-CoA synthetase: A9174_05815, A9174_16740; propionyl-CoA synthetase: prpE (A9174_01145).
  Propionyladenylate <=> Propanoate. ATP + Propanoate <=> Diphosphate + Propionyladenylate (R01354, EC 6.2.1.1, 6.2.1.17). Catalysed by acetyl-CoA synthetase: A9174_05815, A9174_16740; propionyl-CoA synthetase: prpE.
  Thiamin diphosphate + 2-Oxobutanoate => 2-(alpha-Hydroxypropyl)thiamine diphosphate. 2-Oxobutanoate + Thiamin diphosphate <=> 2-(alpha-Hydroxypropyl)thiamine diphosphate + CO2 (R10996, EC 1.2.4.4). Catalysed by 2-oxoisovalerate dehydrogenase E1 component subunit alpha: A9174_04440; 2-oxoisovalerate dehydrogenase E1 component subunit beta: A9174_04445; 2-oxoisovalerate dehydrogenase E1 component: A9174_02510.
  2-(alpha-Hydroxypropyl)thiamine diphosphate + Enzyme N6-(lipoyl)lysine <=> Enzyme N6-(S-propyldihydrolipoyl)lysine + Thiamin diphosphate (R10997, EC 1.2.4.4). Catalysed by 2-oxoisovalerate dehydrogenase E1 component subunit alpha: A9174_04440; 2-oxoisovalerate dehydrogenase E1 component subunit beta: A9174_04445; 2-oxoisovalerate dehydrogenase E1 component: A9174_02510.
  Enzyme N6-(S-propyldihydrolipoyl)lysine => Enzyme N6-(dihydrolipoyl)lysine + Propanoyl-CoA. Propanoyl-CoA + Enzyme N6-(dihydrolipoyl)lysine <=> CoA + Enzyme N6-(S-propyldihydrolipoyl)lysine (R10998, EC 2.3.1.168). Catalysed by 2-oxoisovalerate dehydrogenase E2 component (dihydrolipoyl transacylase): A9174_04450.
  Enzyme N6-(dihydrolipoyl)lysine => Enzyme N6-(lipoyl)lysine. Enzyme N6-(dihydrolipoyl)lysine + NAD+ <=> Enzyme N6-(lipoyl)lysine + NADH + H+ (R07618, EC 1.8.1.4). Catalysed by dihydrolipoyl dehydrogenase: A9174_04455, A9174_05070, A9174_23255.
  Propanoate <=> Propanoyl-CoA. Acetyl-CoA + Propanoate <=> Acetate + Propanoyl-CoA (R00928, EC 2.8.3.1). Catalysed by propionate CoA-transferase: A9174_09660.
  Propanoate <=> Propanoyl phosphate. ATP + Propanoate <=> ADP + Propanoyl phosphate (R01353, EC 2.7.2.1). Catalysed by acetate kinase: A9174_15120.
  Propenoyl-CoA => Propanoyl-CoA. Propanoyl-CoA + NADP+ <=> Propenoyl-CoA + NADPH + H+ (R00919, EC 1.3.1.-). Catalysed by acrylyl-CoA reductase (NADPH): A9174_08990.
  3-Oxopropanoate <=> beta-Alanine. L-Alanine + 3-Oxopropanoate <=> Pyruvate + beta-Alanine (R00907, EC 2.6.1.18). Catalysed by beta-alanine--pyruvate transaminase: A9174_18135.
  beta-Alanine <=> 3-Oxopropanoate. beta-Alanine + 2-Oxoglutarate <=> 3-Oxopropanoate + L-Glutamate (R00908, EC 2.6.1.19). Catalysed by 4-aminobutyrate aminotransferase: A9174_00215.
  Acetyl-CoA => Malonyl-CoA. ATP + Acetyl-CoA + HCO3- <=> ADP + Orthophosphate + Malonyl-CoA (R00742, EC 6.4.1.2). Catalysed by acetyl-CoA carboxylase, biotin carboxylase subunit: A9174_13615, A9174_23990; acetyl-CoA carboxylase carboxyl transferase subunit alpha: A9174_07735; acetyl-CoA carboxylase carboxyl transferase subunit beta: A9174_02065; acetyl-CoA carboxylase biotin carboxyl carrier protein: A9174_13620, A9174_23985.
  (S)-Methylmalonate semialdehyde => Propanoyl-CoA. (S)-Methylmalonate semialdehyde + CoA + NAD+ <=> Propanoyl-CoA + CO2 + NADH + H+ (R00935, EC 1.2.1.27). Catalysed by malonate-semialdehyde dehydrogenase (acetylating) / methylmalonate-semialdehyde dehydrogenase: A9174_06080.
  Succinate <=> Succinyl-CoA. ATP + Succinate + CoA <=> ADP + Orthophosphate + Succinyl-CoA (R00405, EC 6.2.1.5). Catalysed by succinyl-CoA synthetase alpha subunit: A9174_05045; succinyl-CoA synthetase beta subunit: A9174_05030.
  (S)-Lactate <=> Lactoyl-CoA. Lactoyl-CoA + Propanoate <=> (S)-Lactate + Propanoyl-CoA (R01449, EC 2.8.3.1). Catalysed by propionate CoA-transferase: A9174_09660.

Name of this pathway: Propanoate metabolism - Mesorhizobium loti NZP2037
KEGG pathway mln00640
Class: Metabolism > Carbohydrate metabolism

Modules complete in this genome
  Propanoyl-CoA metabolism, propanoyl-CoA => succinyl-CoA (M00741)
